AGORA2 Leuconostoc pseudomesenteroides ERR2221296: Squalene and cholesterol synthesis
Organism: Leuconostoc pseudomesenteroides ERR2221296
5 reactions and 5 genes.
Reactions are grouped by the subsystem they have in other AGORA2 strains.

1. Hydroxymethylglutaryl CoA synthase, EC 2.3.3.10
   CoA + H+ + Hydroxymethylglutaryl-CoA <=> Acetoacetyl-CoA + Acetyl-CoA + H2O  (cytoplasm)
   Genes: ERR2221296.contigs.RAST.CDS.2280
   MetaNetX MNXR100660

2. Mevalonate Kinase (ATP) Cytosol
   ATP + (R)-mevalonate => (R)-5-phosphonatomevalonate(3-) + ADP + H+  (cytoplasm)
   Genes: ERR2221296.contigs.RAST.CDS.893
   MetaNetX MNXR3507

3. Phosphomevalonate Kinase, Cytosol
   (R)-5-phosphonatomevalonate(3-) + ATP => (R)-5-Diphosphomevalonate + ADP  (cytoplasm)
   Genes: ERR2221296.contigs.RAST.CDS.891
   MetaNetX MNXR69766

4. Diphosphomevalonate Decarboxylase, Cytosol
   (R)-5-Diphosphomevalonate + ATP => ADP + CO2 + Isopentenyl diphosphate + phosphate  (cytoplasm)
   Genes: ERR2221296.contigs.RAST.CDS.892
   MetaNetX MNXR68753

5. Isopentenyl-Diphosphate D-Isomerase, EC 5.3.3.2
   Isopentenyl diphosphate <=> Dimethylallyl diphosphate  (cytoplasm)
   Genes: ERR2221296.contigs.RAST.CDS.890
   Rhea 23287; KEGG R01123; MetaNetX MNXR100796

Genes: ERR2221296.contigs.RAST.CDS.892, ERR2221296.contigs.RAST.CDS.2280, ERR2221296.contigs.RAST.CDS.890, ERR2221296.contigs.RAST.CDS.893, ERR2221296.contigs.RAST.CDS.891